DUMP biosynthesis in Bacteroides coprosuis DSM 18011

Class: Pyrimidine metabolism. Proteins placed by automatic annotation (unreviewed entries).

Sub-pathway: dUMP from dCTP (dUTP route)
Step 2 of 2: dUTP diphosphatase (EC 3.6.1.23). Genes: dut (Bcop_0253, F3ZQ30)
  dUTP + H2O = dUMP + diphosphate + H(+) [RHEA:10248]
